Exchange and demand reactions in Rhizobium oryziradicis N19
Subsystem of EMBL GEMs Rhizobium oryziradicis N19, a genome-scale metabolic model of Rhizobium oryziradicis N19. It holds 184 reactions.

Boundary reactions, extracellular space, both ways: D-Glucose; H2O; 2',3'-Cyclic AMP; 2',3'-Cyclic CMP; 2',3'-Cyclic GMP; 2',3'-Cyclic UMP; H+; 2-Phosphoglycolate; 3,4-Dihydroxy-trans-cinnamate; L-Leucine; 3'-AMP; 3'-cmp; 3'-GMP; 3'-UMP; 4-Hydroxybenzaldehyde; 4-Hydroxybenzoate; L-Alanine; Chloride; Dextrin; L-Arabinose; 4-Aminobutanoate; Acetaldehyde; Acetate; Choline; Phosphate; Adenosine; Ammonium; Agmatine; 2-Oxoglutarate; L-Malate; D-Alanyl-D-alanine; L-Asparagine; D-Alanine; L-Glutamine; Glycine; L-Threonine; L-Arginine; Cys-Gly; Maltose; Maltotriose; N-Acetyl-D-glucosamine(anhydrous)N-Acetylmuramic acid; D Arabinose; Fe3+; L-Lysine; L-Aspartate; Arsenite; Arsenate; Potassium; L-Proline; Methanol; Butanol; Butanesulfonate; Butanesulfonate; Butyrate (n-C4:0); Benzyl alcohol; Benzoate; Calcium; Catechol; Choline sulfate; Citrate; Magnesium; Mn2+; Co2+; Zinc; Succinate; Formate; Oxalate; CO2; L-Carnitine; Cu2+; Cu+; Cyanate; O2; L-Glutamate; Decanoate (n-C10:0); 2-Dehydro-3-deoxy-D-gluconate; Dihydroxyacetone; D-Lactate; Deoxyribose; D-Galacturonate; Ethanesulfonate; Ethanesulfonate; Ethanol; H2; Fe2+; Enterochelin; Fe-enterobactin; Ferulate; Folate; D-Fructose; Fumarate; Sn-Glycero-3-phosphocholine; Sn-Glycero-3-phospho-1-inositol; Glycerophosphoserine; D-Galactose; D-Galactonate; D Galactarate; D-Galactarate; Reduced glutathione; D-Gluconate; D-Glucuronate; Glycerol 3-phosphate; Glycine betaine; Glycerol 2-phosphate; Glycerol; Guanosine; Oxidized glutathione; Hydrogen peroxide; Guanine; Hydrogen sulfide; 3-hydroxycinnamic acid; Hexanesulfonate; L-Histidine; 4-Hydroxyphenylacetate; 3-(3-hydroxy-phenyl)propionate; Hypoxanthine; Taurine; Isobutyrate; L-Isoleucine; Isethionic acid; Isethionate; KDO(2)-lipid IV(A); Alpha L Arabinan; Lactose; L-Lactate; Laminaribiose; D-Malate; Maltoheptaose; Maltotetraose; Mannotetraose; Two linked disacharide pentapeptide murein units (uncrosslinked, middle of chain); Two disacharide linked murein units, pentapeptide crosslinked tetrapeptide (A2pm->D-ala) (middle of chain); Three linked disacharide pentapeptide murein units (uncrosslinked, middle of chain); Three disacharide linked murein units (pentapeptide crosslinked tetrapeptide (A2pm->D-ala) tetrapeptide corsslinked tetrapeptide (A2pm->D-ala)) (middle of chain); Melibiose; L-Methionine; Molybdate; Methanesulfonate; NMN; Nitrite; Nitrate; Oxaloacetate; Undecaprenyl diphosphate galactose-rhamnose-mannose-abequose-acetyl; Octanoate (n-C8:0); Orotate; Phenylacetaldehyde; Phenylacetic acid; Phthiocerol dimycocerosate A (Mtb); Propionate (n-C3:0); L-Prolinylglycine.

Boundary reactions, extracellular space, both ways: Putrescine; Pyridoxine; Pyruvate; Sulfate; Urate; L-Valine; Raffinose; Ribitol; Spermidine; Urea; D-Ribose; L-Rhamnose; D-Sorbitol; Shikimate; Sulfite; Sulfur; Sucrose; Sulfoacetate; Sulfoacetate; D-tartrate; Thiamin; Toluene; Trehalose; Thiosulfate; Xanthine; Xylan (4 backbone units, 1 glcur side chain); D-Xylose.

Boundary reactions, cytosol, leaves the system: 2-Octaprenyl-6-hydroxyphenol; 4-Hydroxy-benzyl alcohol; 5'-deoxyribose; Bis-molybdopterin guanine dinucleotide; Heme O; Lipoate (protein bound); Siroheme.